L-arginine biosynthesis in Nocardioides kongjuensis

Class: Amino-acid biosynthesis. Proteins placed by automatic annotation (unreviewed entries).

Sub-pathway: N(2)-acetyl-L-ornithine from L-glutamate
Step 1 of 4: amino-acid N-acetyltransferase (EC 2.3.1.1); glutamate N-acetyltransferase (EC 2.3.1.35). Genes: argJ (BJ958_001562, A0A852RL23)
  L-glutamate + acetyl-CoA = N-acetyl-L-glutamate + CoA + H(+) [RHEA:24292]
  N(2)-acetyl-L-ornithine + L-glutamate = N-acetyl-L-glutamate + L-ornithine [RHEA:15349]
Step 2 of 4: acetylglutamate kinase (EC 2.7.2.8). Genes: argB (BJ958_001561, A0A852RFM8)
  N-acetyl-L-glutamate + ATP = N-acetyl-L-glutamyl 5-phosphate + ADP [RHEA:14629]
Step 3 of 4: N-acetyl-gamma-glutamyl-phosphate reductase (EC 1.2.1.38). Genes: argC (BJ958_001564, A0A852RH37)
  N-acetyl-L-glutamate 5-semialdehyde + phosphate + NADP(+) = N-acetyl-L-glutamyl 5-phosphate + NADPH + H(+) [RHEA:21588]
Step 4 of 4: acetylornithine transaminase (EC 2.6.1.11). Genes: argD (BJ958_001560, A0A852RPX2)
  N(2)-acetyl-L-ornithine + 2-oxoglutarate = N-acetyl-L-glutamate 5-semialdehyde + L-glutamate [RHEA:18049]

Sub-pathway: carbamoyl phosphate from bicarbonate
Step 1 of 1: carbamoyl-phosphate synthase (glutamine-hydrolyzing) (EC 6.3.5.5). Genes: carA (BJ958_001114, A0A852RFR2)
  hydrogencarbonate + L-glutamine + 2 ATP + H2O = carbamoyl phosphate + L-glutamate + 2 ADP + phosphate + 2 H(+) [RHEA:18633]
  L-glutamine + H2O = L-glutamate + NH4(+) [RHEA:15889]
Step 1 of 1: carbamoyl-phosphate synthase (glutamine-hydrolyzing) (EC 6.3.5.5); carbamoyl-phosphate synthase (ammonia) (EC 6.3.4.16). Genes: carB (BJ958_001115, A0A852RGE1)
  hydrogencarbonate + L-glutamine + 2 ATP + H2O = carbamoyl phosphate + L-glutamate + 2 ADP + phosphate + 2 H(+) [RHEA:18633]
  hydrogencarbonate + NH4(+) + 2 ATP = carbamoyl phosphate + 2 ADP + phosphate + 2 H(+) [RHEA:18029]

Sub-pathway: L-arginine from L-ornithine and carbamoyl phosphate
Step 2 of 3: argininosuccinate synthase (EC 6.3.4.5). Genes: argG (BJ958_001557, A0A852R8U4)
  L-citrulline + L-aspartate + ATP = 2-(N(omega)-L-arginino)succinate + AMP + diphosphate + H(+) [RHEA:10932]
Step 3 of 3: argininosuccinate lyase (EC 4.3.2.1). Genes: argH (BJ958_001555, A0A852RHG9)
  2-(N(omega)-L-arginino)succinate = fumarate + L-arginine [RHEA:24020]

Not placed at a step:
Other members. Genes: argR (BJ958_001558, A0A852RTV4)
